Pentose phosphate pathway - Dysgonomonas sp. HDW5A
KEGG pathway dys00030
Organism: Dysgonomonas sp. HDW5A (Prokaryotes > Bacteria > Bacteroidota > Dysgonomonas)
The steps and any description are KEGG's general ones. This genome's genes are matched to them by orthology.
Class: Metabolism > Carbohydrate metabolism

## Pentose phosphate pathway, oxidative phase, glucose-6P => ribulose-5P (module M00006, complete in this genome)
Step 1: beta-D-Glucose 6-phosphate => D-Glucono-1,5-lactone 6-phosphate. beta-D-Glucose 6-phosphate + NADP+ <=> D-Glucono-1,5-lactone 6-phosphate + NADPH + H+ (R02736, EC 1.1.1.363, 1.1.1.49). Catalysed by glucose-6-phosphate 1-dehydrogenase: zwf (G7050_09305). Alternatively: beta-D-Glucose 6-phosphate + NAD+ <=> D-Glucono-1,5-lactone 6-phosphate + NADH + H+ (R10907, EC 1.1.1.363). Catalysed by glucose-6-phosphate 1-dehydrogenase: zwf.
Step 2: D-Glucono-1,5-lactone 6-phosphate => 6-Phospho-D-gluconate. D-Glucono-1,5-lactone 6-phosphate + H2O <=> 6-Phospho-D-gluconate (R02035, EC 3.1.1.31). Catalysed by 6-phosphogluconolactonase: pgl (G7050_09310); 6-phosphogluconolactonase: G7050_17005.
Step 3: 6-Phospho-D-gluconate => D-Ribulose 5-phosphate. 6-Phospho-D-gluconate + NADP+ <=> D-Ribulose 5-phosphate + CO2 + NADPH + H+ (R01528, EC 1.1.1.44). Catalysed by 6-phosphogluconate dehydrogenase: gnd (G7050_09300). Alternatively: 6-Phospho-D-gluconate + NAD+ <=> D-Ribulose 5-phosphate + CO2 + NADH + H+ (R10221, EC 1.1.1.343). Catalysed by 6-phosphogluconate dehydrogenase: gnd.

## Pentose phosphate pathway (Pentose phosphate cycle) (module M00004, partly present)
Step 1: beta-D-Glucose 6-phosphate => D-Glucono-1,5-lactone 6-phosphate. Reaction R02736 (zwf), as in step 1 of module M00006. Alternatively: Reaction R10907 (zwf), as in step 1 of module M00006.
Step 2: D-Glucono-1,5-lactone 6-phosphate => 6-Phospho-D-gluconate. Reaction R02035 (pgl, G7050_17005), as in step 2 of module M00006.
Step 3: 6-Phospho-D-gluconate => D-Ribulose 5-phosphate. Reaction R01528 (gnd), as in step 3 of module M00006. Alternatively: Reaction R10221 (gnd), as in step 3 of module M00006.
Step 4: D-Ribulose 5-phosphate <=> D-Xylulose 5-phosphate (R01529, EC 5.1.3.1). Catalysed by ribulose-phosphate 3-epimerase: G7050_04925.
Step 5: From the product of step 3: D-Ribulose 5-phosphate <=> D-Ribose 5-phosphate. D-Ribose 5-phosphate <=> D-Ribulose 5-phosphate (R01056, EC 5.3.1.6). Catalysed by ribose 5-phosphate isomerase B: rpiB (G7050_16260).
Step 6: D-Ribose 5-phosphate + D-Xylulose 5-phosphate <=> Sedoheptulose 7-phosphate + D-Glyceraldehyde 3-phosphate. Sedoheptulose 7-phosphate + D-Glyceraldehyde 3-phosphate <=> D-Ribose 5-phosphate + D-Xylulose 5-phosphate (R01641, EC 2.2.1.1). Catalysed by transketolase: G7050_16255.
Step 7: Sedoheptulose 7-phosphate + D-Glyceraldehyde 3-phosphate <=> D-Erythrose 4-phosphate + D-Fructose 6-phosphate. Reaction R08575. No gene is listed for this step.
Step 8: D-Erythrose 4-phosphate + D-Xylulose 5-phosphate <=> D-Fructose 6-phosphate + D-Glyceraldehyde 3-phosphate. D-Fructose 6-phosphate + D-Glyceraldehyde 3-phosphate <=> D-Erythrose 4-phosphate + D-Xylulose 5-phosphate (R01067, EC 2.2.1.1). Catalysed by transketolase: G7050_16255.
Step 9: D-Fructose 6-phosphate <=> alpha-D-Glucose 6-phosphate. alpha-D-Glucose 6-phosphate <=> D-Fructose 6-phosphate (R13199, EC 5.3.1.9). Catalysed by glucose-6-phosphate isomerase: G7050_02920.
Step 10: alpha-D-Glucose 6-phosphate <=> beta-D-Glucose 6-phosphate (R02739, EC 5.3.1.9). Catalysed by glucose-6-phosphate isomerase: G7050_02920.

## Formaldehyde assimilation, ribulose monophosphate pathway (module M00345, partly present)
Step 1: D-Ribulose 5-phosphate + Formaldehyde <=> D-arabino-Hex-3-ulose 6-phosphate. Reaction R05338. No gene is listed for this step.
Step 2: D-arabino-Hex-3-ulose 6-phosphate <=> D-Fructose 6-phosphate. Reaction R05339. No gene is listed for this step.
Step 3: D-Fructose 6-phosphate => D-Fructose 1,6-bisphosphate. ATP + D-Fructose 6-phosphate <=> ADP + D-Fructose 1,6-bisphosphate (R00756, EC 2.7.1.11). Catalysed by 6-phosphofructokinase 1: pfkA (G7050_13050).
Step 4: D-Fructose 1,6-bisphosphate <=> D-Glyceraldehyde 3-phosphate. D-Fructose 1,6-bisphosphate <=> Glycerone phosphate + D-Glyceraldehyde 3-phosphate (R01068, EC 4.1.2.13). Catalysed by fructose-bisphosphate aldolase, class II: G7050_13700; fructose-bisphosphate aldolase, class I: G7050_14720.

## Further reactions
  2-Dehydro-3-deoxy-6-phospho-D-gluconate <=> D-Glyceraldehyde 3-phosphate + Pyruvate (R05605, EC 4.1.2.14). Catalysed by 2-dehydro-3-deoxyphosphogluconate aldolase / (4S)-4-hydroxy-2-oxoglutarate aldolase: G7050_02335, G7050_14810.
  D-Ribose 5-phosphate <=> 5-Phospho-alpha-D-ribose 1-diphosphate. ATP + D-Ribose 5-phosphate <=> AMP + 5-Phospho-alpha-D-ribose 1-diphosphate (R01049, EC 2.7.6.1). Catalysed by ribose-phosphate pyrophosphokinase: G7050_09595.
  2-Dehydro-3-deoxy-D-gluconate => 2-Dehydro-3-deoxy-6-phospho-D-gluconate. ATP + 2-Dehydro-3-deoxy-D-gluconate <=> ADP + 2-Dehydro-3-deoxy-6-phospho-D-gluconate (R01541, EC 2.7.1.45). Catalysed by 2-dehydro-3-deoxygluconokinase: G7050_02325, G7050_14805.
  D-Fructose 6-phosphate <=> D-Fructose 1,6-bisphosphate. Diphosphate + D-Fructose 6-phosphate <=> Orthophosphate + D-Fructose 1,6-bisphosphate (R00764, EC 2.7.1.90). Catalysed by diphosphate-dependent phosphofructokinase: G7050_15990.
  D-Fructose 1,6-bisphosphate => D-Fructose 6-phosphate. D-Fructose 1,6-bisphosphate + H2O <=> D-Fructose 6-phosphate + Orthophosphate (R00762, EC 3.1.3.11). Catalysed by fructose-1,6-bisphosphatase I: fbp (G7050_15265).
  alpha-D-Glucose 6-phosphate <=> beta-D-Fructose 6-phosphate (R02740, EC 5.3.1.9). Catalysed by glucose-6-phosphate isomerase: G7050_02920.
  alpha-D-Ribose 1-phosphate <=> D-Ribose 5-phosphate (R01057, EC 5.4.2.2). Catalysed by phosphoglucomutase: G7050_15250.
  2-Deoxy-D-ribose 5-phosphate <=> D-Glyceraldehyde 3-phosphate. 2-Deoxy-D-ribose 5-phosphate <=> D-Glyceraldehyde 3-phosphate + Acetaldehyde (R01066, EC 4.1.2.4). Catalysed by deoxyribose-phosphate aldolase: deoC (G7050_06925).

## Modules complete in this genome
  PRPP biosynthesis, ribose-5P => PRPP (M00005)
  Pentose phosphate pathway, oxidative phase, glucose-6P => ribulose-5P (M00006)
  Galacturonate degradation, bacteria, galacturonate => pyruvate + glyceraldehyde-3P (M00631)
